A KEGG organism pathway
Organism: Mycobacterium branderi (Prokaryotes > Bacteria > Actinomycetota > Mycobacterium)
Derived from the reference map by orthology, which does not show that the pathway is active here.

Reaction sequence 1:
1) D-Glucose 1-phosphate => dTDP-glucose. dTTP + D-Glucose 1-phosphate <=> Diphosphate + dTDP-glucose (R02328, EC 2.7.7.24). Catalysed by glucose-1-phosphate thymidylyltransferase: rmlA (MBRA_11460).
2) dTDP-glucose => dTDP-4-oxo-6-deoxy-D-glucose. dTDP-glucose <=> dTDP-4-oxo-6-deoxy-D-glucose + H2O (R06513, EC 4.2.1.46). Catalysed by dTDP-glucose 4,6-dehydratase: MBRA_54780, rmlB (MBRA_05660).
3) dTDP-4-oxo-6-deoxy-D-glucose <=> dTDP-4-dehydro-beta-L-rhamnose (R06514, EC 5.1.3.13). Catalysed by dTDP-4-dehydrorhamnose 3,5-epimerase: rmlC (MBRA_05670), MBRA_26120.
4) dTDP-4-dehydro-beta-L-rhamnose => dTDP-L-rhamnose. dTDP-L-rhamnose + NADP+ <=> dTDP-4-dehydro-beta-L-rhamnose + NADPH + H+ (R02777, EC 1.1.1.133). Catalysed by dTDP-4-dehydrorhamnose reductase: rmlD (MBRA_03660).

Further reactions:
  dTDP-glucose => dTDP-D-glucuronate. dTDP-glucose + 2 NAD+ + H2O <=> dTDP-D-glucuronate + 2 NADH + 2 H+ (R11471, EC 1.1.1.-). Catalysed by dTDP-alpha-D-glucose dehydrogenase: MBRA_32460.
  dTDP-D-glucuronate => dTDP-4-oxo-alpha-D-xylose. dTDP-D-glucuronate + NAD+ <=> dTDP-4-oxo-alpha-D-xylose + CO2 + NADH + H+ (R11472, EC 1.1.1.-). Catalysed by dTDP-alpha-D-glucuronic acid decarboxylase: MBRA_32470.
  dTDP-6-deoxy-beta-L-talose <=> dTDP-L-rhamnose (R10279, EC 5.1.3.25). Catalysed by dTDP-L-rhamnose 4-epimerase: MBRA_32260, galE3 (MBRA_08210).

Name of this pathway: Polyketide sugar unit biosynthesis - Mycobacterium branderi
KEGG pathway mbrd00523
Class: Metabolism > Metabolism of terpenoids and polyketides

Modules complete in this genome:
  dTDP-L-Rha biosynthesis, Glc-1P => dTDP-L-Rha (M00793)
